Carbohydrate-active enzymes of one genome, by CAZy family (locus or protein name [GenBank protein]).
Glycoside Hydrolases (GH) in 53 proteins; GlycosylTransferases (GT) in 39 proteins; Polysaccharide Lyases (PL) in 1 proteins; Carbohydrate Esterases (CE) in 3 proteins; Carbohydrate-Binding Modules (CBM) in 8 proteins

GH2
  HZS55_16690 [QLH78826.1]
  HZS55_20715 [QLH79565.1]
  HZS55_14530 [QLH80013.1]
  HZS55_14505 [QLH78432.1]
  HZS55_12505 [QLH78071.1]
  HZS55_14520 [QLH78435.1]
  HZS55_14515 [QLH78434.1]
GH3
  HZS55_16585 (fragment) [QLH80040.1]
  HZS55_21590 [QLH79724.1]
  HZS55_13380 [QLH78237.1]
  HZS55_06660 [QLH76994.1]
GH4
  HZS55_16615 [QLH78811.1]
  HZS55_01560 (MelA) [QLH76069.1]
  HZS55_13740 (MelA) [QLH78304.1]
GH5
  HZS55_21965 [QLH79797.1]
  HZS55_07505 [QLH77150.1]
  HZS55_07500 [QLH77149.1]
  HZS55_07855 [QLH77210.1]
GH5+CBM6
  HZS55_07515 [QLH77152.1]
GH9
  HZS55_16675 [QLH78823.1]
GH10
  HZS55_16660 [QLH78820.1]
  HZS55_16595 [QLH78807.1]
  HZS55_07530 [QLH77153.1]
GH11+CBM13
  HZS55_16610 [QLH78810.1]
GH12
  HZS55_07510 [QLH77151.1]
GH13
  HZS55_18135 [QLH79096.1]
  HZS55_12365 [QLH78043.1]
  HZS55_12370 [QLH78044.1]
GH15+GH15
  HZS55_18140 [QLH79097.1]
GH31
  HZS55_16665 [QLH78821.1]
GH32
  HZS55_13755 [QLH78307.1]
GH43+CBM91
  HZS55_17300 [QLH78942.1]
  HZS55_08565 [QLH77341.1]
GH51
  HZS55_21920 [QLH79789.1]
  HZS55_14485 [QLH78428.1]
  HZS55_14510 [QLH78433.1]
  HZS55_13160 [QLH78196.1]
  HZS55_14605 [QLH78450.1]
  HZS55_14645 [QLH78454.1]
GH67
  HZS55_16605 [QLH78809.1]
GH68
  HZS55_13745 [QLH78305.1]
GH77
  HZS55_18120 (MalQ) [QLH79093.1]
GH93
  HZS55_09940 [QLH77597.1]
GH95
  HZS55_16620 [QLH78812.1]
GH97
  HZS55_21915 (fragment) [QLH79788.1]
  HZS55_02460 [QLH76235.1]
GH127
  HZS55_21880 [QLH79781.1]
GH154
  HZS55_12440 [QLH78058.1]
GH172
  HZS55_14600 [QLH78449.1]
GH179
  HZS55_02430 [QLH76229.1]
GHnc
  HZS55_11625 [QLH79993.1]
GT2
  HZS55_19215 [QLH79292.1]
  HZS55_17105 [QLH78904.1]
  HZS55_17145 [QLH78911.1]
  HZS55_17200 (AglJ) [QLH78922.1]
  HZS55_06080 [QLH76896.1]
  HZS55_05905 [QLH76865.1]
  HZS55_10920 [QLH77784.1]
  HZS55_08225 [QLH77278.1]
  HZS55_08280 [QLH77289.1]
  HZS55_06090 [QLH76898.1]
  HZS55_09385 [QLH77494.1]
  HZS55_05340 [QLH76762.1]
  HZS55_05910 [QLH76866.1]
  HZS55_05920 [QLH76868.1]
  HZS55_08610 [QLH77349.1]
GT4
  HZS55_17165 [QLH78915.1]
  HZS55_17175 [QLH78917.1]
  HZS55_17110 [QLH78905.1]
  HZS55_05780 (fragment) [QLH79931.1]
  HZS55_18125 [QLH79094.1]
  HZS55_05765 (fragment) [QLH76841.1]
  HZS55_06560 [QLH76977.1]
  HZS55_11445 [QLH77874.1]
  HZS55_05915 [QLH76867.1]
  HZS55_05745 [QLH76837.1]
  HZS55_11555 [QLH77894.1]
  HZS55_09335 [QLH77485.1]
  HZS55_05835 [QLH76853.1]
  HZS55_05385 [QLH76771.1]
  HZS55_05755 [QLH76839.1]
  HZS55_12240 [QLH78020.1]
  HZS55_06530 [QLH76971.1]
  HZS55_11595 [QLH77901.1]
GT20
  HZS55_22205 [QLH79842.1]
GT66
  HZS55_17075 [QLH78898.1]
  HZS55_05895 [QLH76863.1]
GT81
  HZS55_09560 [QLH77527.1]
GTnc
  HZS55_05700 (PseG) [QLH76829.1]
  HZS55_05730 [QLH76834.1]
PL25
  HZS55_01530 [QLH76064.1]
CE8
  HZS55_13465 [QLH78254.1]
CE12
  HZS55_04475 [QLH76605.1]
CE15
  HZS55_01785 [QLH76110.1]
CBM85+CBM85+CBM85+GH10
  HZS55_16590 [QLH78806.1]
CBM85+GH10
  HZS55_16600 [QLH78808.1]
CBM108
  HZS55_09925 [QLH77594.1]
  HZS55_02375 [QLH76220.1]

The entry described above is Halosimplex rubrum R27.